Glutathione metabolism in Williamsia sp. Leaf354
Subsystem of Williamsia_sp__Leaf354_SEED_model (roschlec/phdproject), a genome-scale metabolic model of Williamsia sp. Leaf354. It holds 3 reactions and 11 genes.
The model file names no subsystems; reactions are grouped by the subsystem or pathway that their identifiers have in BiGG, VMH, KEGG or MetaCyc, so a group may be only a fragment of its pathway.

1. glutathione gamma glutamylaminopeptidase, EC 2.3.2.2, 3.4.19.13
   H2O + GSH ⇌ L-Glutamate + Cys-Gly  (cytosol_0)
   Genes: fig|1736349.4.peg.1930

2. L cysteinylglycine dipeptidase, EC 3.4.11.1, 3.4.11.2, 3.4.11.23
   H2O + Cys-Gly ⇌ Glycine + L-Cysteine  (cytosol_0)
   Genes: (fig|1736349.4.peg.2152 or fig|1736349.4.peg.3509) or fig|1736349.4.peg.2501 or (fig|1736349.4.peg.1957 or fig|1736349.4.peg.2188) or fig|1736349.4.peg.2242

3. Thiosulfate:thiol sulfurtransferase, EC 2.8.1.3
   2 GSH + H2S2O3 ⇌ H+ + Sulfite + Oxidized glutathione + H2S  (cytosol_0)
   Genes: fig|1736349.4.peg.4011 or fig|1736349.4.peg.568 or fig|1736349.4.peg.2718 or fig|1736349.4.peg.352

Genes: fig|1736349.4.peg.2152, fig|1736349.4.peg.3509, fig|1736349.4.peg.2501, fig|1736349.4.peg.1957, fig|1736349.4.peg.2188, fig|1736349.4.peg.2242, fig|1736349.4.peg.1930, fig|1736349.4.peg.4011, fig|1736349.4.peg.568, fig|1736349.4.peg.2718, fig|1736349.4.peg.352